Organism: Desulfoluna spongiiphila. Proteins placed by automatic annotation (unreviewed entries).

Sub-pathway: GDP-L-fucose from GDP-alpha-D-mannose
Step 2 of 2: GDP-L-fucose synthase (EC 1.1.1.271). Genes: fcl (SAMN05216233_13012, A0A1G5JFK7), fcl (SAMN05216233_13611, A0A1G5JNX1)
  GDP-beta-L-fucose + NADP(+) = GDP-4-dehydro-alpha-D-rhamnose + NADPH + H(+) [RHEA:18885]

Pathway: GDP-L-fucose biosynthesis via de novo pathway (nucleotide-sugar biosynthesis) in Desulfoluna spongiiphila.
